Pathway: Motor proteins - Lipotes vexillifer (Yangtze River dolphin)
KEGG pathway lve04814
Organism: Lipotes vexillifer (Yangtze River dolphin) (Eukaryotes > Animals > Mammals > Artiodactyla)
Genes are placed on KEGG's reference pathway by orthology. The organism may not use every step.
Class: Cellular Processes > Cell motility

## Genes
  DCTN1 (103080864): dynactin subunit 1 isoform X1 [K04648]
  ACTB (103077223): actin, cytoplasmic 1 [K05692]
  ACTG1 (103086383): actin, cytoplasmic 2 [K05692]
  MYL1 (103079744): myosin light chain 1 [K05738]
  TNNC1 (103087809): troponin C, slow skeletal and cardiac muscles [K05865]
  TUBA4A (103072784): tubulin alpha-4A chain isoform X1 [K07374]
  103073687: tubulin alpha-3 chain-like [K07374]
  TUBAL3 (103075111): LOW QUALITY PROTEIN: tubulin alpha chain-like 3 [K07374]
  TUBA1B (103080842): tubulin alpha-1B chain [K07374]
  TUBA1A (103081399): tubulin alpha-1A chain [K07374]
  TUBA1C (103081669): tubulin alpha-1C chain isoform X1 [K07374]
  103082790: tubulin alpha-1D chain-like [K07374]
  103086172: tubulin alpha-1B chain-like [K07374]
  103088880: tubulin alpha-3 chain-like [K07374]
  TUBA8 (103089420): tubulin alpha-8 chain isoform X1 [K07374]
  TUBB6 (103071960): tubulin beta [K07375]
  103075538: tubulin beta [K07375]
  TUBB2A (103076433): tubulin beta [K07375]
  TUBB (103080542): tubulin beta [K07375]
  TUBB4B (103082226): tubulin beta [K07375]
  TUBB4A (103082231): tubulin beta [K07375]
  103082376: tubulin beta [K07375]
  TUBB1 (103086225): tubulin beta [K07375]
  MYO3B (103085522): myosin-IIIb-like [K08834; EC 2.7.11.1]
  MYO3A (103087220): myosin-IIIa [K08834; EC 2.7.11.1]
  TPM3 (103082412): tropomyosin alpha-3 chain isoform X1 [K09290]
  MYL2 (103077775): myosin regulatory light chain 2, ventricular/cardiac muscle isoform [K10351]
  MYH11 (103070964): myosin-11 isoform X1 [K10352]
  MYH10 (103075920): myosin-10 [K10352]
  MYH14 (103087310): myosin-14 [K10352]
  MYH9 (103091417): myosin-9 isoform X1 [K10352]
  ACTA1 (103078221): actin, alpha skeletal muscle [K10354]
  MYO1B (103068561): LOW QUALITY PROTEIN: unconventional myosin-Ib [K10356]
  MYO1E (103069192): unconventional myosin-Ie isoform X1 [K10356]
  MYO1H (103073826): unconventional myosin-Ih [K10356]
  MYO1A (103074186): unconventional myosin-Ia isoform X1 [K10356]
  MYO1G (103080528): unconventional myosin-Ig [K10356]
  MYO1F (103083604): unconventional myosin-If [K10356]
  MYO1C (103087276): unconventional myosin-Ic isoform X1 [K10356]
  MYO1D (103089685): unconventional myosin-Id [K10356]
  MYO5C (103089376): unconventional myosin-Vc [K10357]
  MYO5B (103089568): LOW QUALITY PROTEIN: unconventional myosin-Vb [K10357]
  MYO5A (103091126): unconventional myosin-Va [K10357]
  MYO6 (103077725): unconventional myosin-VI isoform X1 [K10358]
  MYO7A (103072052): unconventional myosin-VIIa [K10359]
  MYO9B (103073044): unconventional myosin-IXb [K10360]
  MYO9A (103075327): LOW QUALITY PROTEIN: unconventional myosin-IXa [K10360]
  103073935: myosin XV [K10361]
  MYO15A (103083815): myosin XV [K10361]
  MYO18B (103070755): unconventional myosin-XVIIIb [K10362]
  MYO18A (103084583): unconventional myosin-XVIIIa isoform X1 [K10362]
  CAPZA3 (103073025): F-actin-capping protein subunit alpha-3 [K10364]
  CAPZA1 (103089970): F-actin-capping protein subunit alpha-1 [K10364]
  CAPZA2 (103090724): F-actin-capping protein subunit alpha-2 [K10364]
  CAPZB (103073870): F-actin-capping protein subunit beta isoform X1 [K10365]
  TNNI1 (103068624): troponin I, slow skeletal muscle [K10371]
  TNNT1 (103084002): troponin T, slow skeletal muscle [K10372]
  TPM1 (103084698): tropomyosin alpha-4 chain isoform X1 [K10373]
  TPM2 (103084875): tropomyosin beta chain isoform X1 [K10374]
  TPM4 (103089632): tropomyosin alpha-4 chain isoform X1 [K10375]
  TUBG1 (103071995): tubulin gamma [K10389]
  TUBG2 (103072267): tubulin gamma [K10389]
  103075882: tubulin gamma [K10389]
  TUBD1 (103089580): tubulin delta [K10390]
  TUBE1 (103071278): tubulin epsilon [K10391]
  KIF1B (103071958): kinesin family member 1 [K10392]
  KIF1A (103081561): kinesin family member 1 [K10392]
  KIF1C (103088380): kinesin family member 1 [K10392]
  KIF2C (103069802): kinesin family member 2/24 [K10393]
  KIF2A (103073287): kinesin family member 2/24 [K10393]
  KIF24 (103079931): kinesin family member 2/24 [K10393]
  KIF3A (103069570): kinesin family member 3A [K10394]
  KIF4A (103073754): kinesin family member 4 [K10395]
  KIF5C (103078179): kinesin heavy chain isoform 5C isoform X1 [K10396; EC 5.6.1.3]
  KIF5B (103082708): kinesin-1 heavy chain [K10396; EC 5.6.1.3]
  KIF5A (103090709): kinesin heavy chain isoform 5A isoform X1 [K10396; EC 5.6.1.3]
  KIF6 (103073682): kinesin family member 6/9 [K10397]
  KIF9 (103087162): kinesin family member 6/9 [K10397]
  KIF11 (103075344): kinesin family member 11 [K10398]
  KIF12 (103075131): kinesin family member 12 [K10399]
  KIF15 (103084537): kinesin family member 15 [K10400]
  KIF18A (103086665): kinesin family member 18A [K10401]
  KIF20B (103080958): LOW QUALITY PROTEIN: kinesin-like protein KIF20B [K10402]
  KIF20A (103087485): kinesin-like protein KIF20A isoform X1 [K10402]
  KIF22 (103089952): kinesin-like protein KIF22 [K10403]
  KIF26A (103078183): kinesin family member 26 [K10404]
  KIF26B (103081592): kinesin family member 26 [K10404]
  KIFC1 (103091500): kinesin family member C1 (minus-end-directed kinesin ATPase) [K10405; EC 5.6.1.4]
  KIFC3 (103073561): kinesin family member C2/C3 [K10406]
  KIFC2 (103077848): kinesin family member C2/C3 [K10406]
  KLC3 (103076644): kinesin light chain 3 [K10407]
  KLC2 (103079326): kinesin light chain 2 isoform X1 [K10407]
  KLC1 (103080302): kinesin light chain 1 isoform X1 [K10407]
  KLC4 (103081141): kinesin light chain 4 isoform X1 [K10407]
  DNAH9 (103070549): dynein axonemal heavy chain [K10408]
  DNAH6 (103070711): dynein axonemal heavy chain [K10408]
  DNAH3 (103071335): dynein axonemal heavy chain [K10408]
  DNAH1 (103072558): dynein axonemal heavy chain [K10408]
  DNAH8 (103073409): dynein axonemal heavy chain [K10408]
  DNAH7 (103075118): dynein axonemal heavy chain [K10408]
  DNAH10 (103076329): dynein axonemal heavy chain [K10408]
  DNAH17 (103080150): dynein axonemal heavy chain [K10408]
  DNAH5 (103081753): dynein axonemal heavy chain [K10408]
  DNAH12 (103087621): dynein axonemal heavy chain [K10408]
  DNAH11 (103090439): dynein axonemal heavy chain [K10408]
  DNAH2 (103091212): dynein axonemal heavy chain [K10408]
  DNAI1 (103077438): dynein axonemal intermediate chain 1 [K10409]
  DNALI1 (103072478): dynein axonemal light intermediate chain 1 [K10410]
  DNAL1 (103073793): dynein axonemal light chain 1 [K10411]
  DNAL4 (103086633): dynein axonemal light chain 4 [K10412]
  DYNC1H1 (103073124): dynein cytoplasmic 1 heavy chain [K10413]
  DYNC2H1 (103075753): dynein cytoplasmic 2 heavy chain [K10414]
  DYNC1I2 (103072064): dynein cytoplasmic 1 intermediate chain [K10415]
  DYNC1I1 (103073371): dynein cytoplasmic 1 intermediate chain [K10415]
  DYNC1LI2 (103073946): cytoplasmic dynein 1 light intermediate chain 2 isoform X1 [K10416]
  103076627: cytoplasmic dynein 1 light intermediate chain 1-like [K10416]
  DYNC1LI1 (103078785): cytoplasmic dynein 1 light intermediate chain 1 isoform X1 [K10416]
  DYNC2LI1 (103080783): dynein cytoplasmic 2 light intermediate chain [K10417]
  DYNLL2 (103070040): dynein light chain LC8-type [K10418]
  DYNLL1 (103081368): dynein light chain LC8-type [K10418]
  DYNLRB2 (103074403): dynein light chain roadblock-type 2 [K10419]
  DYNLRB1 (103089994): dynein light chain roadblock-type 1 [K10419]
  DYNLT1 (103070757): dynein light chain Tctex-type 1/3 [K10420]
  DYNLT3 (103079193): dynein light chain Tctex-type 1/3 [K10420]
  103090823: dynein light chain Tctex-type 1/3 [K10420]
  DCTN2 (103091163): dynactin 2 [K10424]
  DCTN3 (103075257): dynactin 3 [K10425]
  DCTN4 (103078229): dynactin 4 [K10426]
  DCTN5 (103089746): dynactin 5 [K10427]
  DCTN6 (103084166): dynactin 6 [K10428]
  DNAI2 (103076179): dynein axonemal intermediate chain 2 [K11143]
  CENPE (103082063): centromeric protein E [K11498]
  TNNC2 (103089428): troponin C, skeletal muscle [K12042]
  TNNI2 (103083529): troponin I, fast skeletal muscle [K12043]
  TNNI3 (103083728): troponin I, cardiac muscle [K12044]
  TNNT2 (103068355): troponin T, cardiac muscle [K12045]
  TNNT3 (103083805): troponin T, fast skeletal muscle [K12046]
  ACTA2 (103076696): actin, aortic smooth muscle isoform X1 [K12313]
  ACTC1 (103074529): actin, alpha cardiac muscle 1 isoform X1 [K12314]
  ACTG2 (103077739): actin, gamma-enteric smooth muscle isoform X1 [K12315]
  MYO10 (103078428): myosin X [K12559]
  MYL3 (103085123): myosin light chain 3 [K12749]
  MYL4 (103069828): myosin light chain 4 isoform X1 [K12750]
  MYL6 (103085658): myosin light polypeptide 6 isoform X1 [K12751]
  MYL6B (103086140): myosin light chain 6B [K12751]
  MYL7 (103074641): myosin regulatory light chain 2, atrial isoform [K12754]
  MYL9 (103077228): myosin regulatory light polypeptide 9 isoform X1 [K12755]
  MYL10 (103089055): myosin regulatory light chain 10 [K12756]
  103088639: myosin regulatory light chain 12 [K12757]
  MYL12B (103089268): myosin regulatory light chain 12B isoform X1 [K12757]
  MYL11 (103088449): fast skeletal myosin light chain 2 [K12758]
  STARD9 (103086093): StAR-related lipid transfer protein 9 [K16491]
  HOOK3 (103086260): protein Hook homolog 3 [K16536]
  ACTR1A (103078734): centractin [K16575]
  ACTR1B (103085219): centractin [K16575]
  ACTR10 (103068937): actin-related protein 10 [K16576]
  BICDL1 (103076863): BICD family-like cargo adapter [K16756]
  BICDL2 (103077177): BICD family-like cargo adapter [K16756]
  KIF23 (103080082): kinesin-like protein KIF23 [K17387]
  MYO16 (103088439): myosin XVI [K17481]
  MYH7 (103090453): myosin-7 [K17751]
  MYH6 (103090716): myosin-6 [K17751]
  KIF13B (103087684): kinesin family member 13 [K17914]
  KIF13A (103089795): kinesin family member 13 [K17914]
  KIF14 (103089538): kinesin family member 14 [K17915]
  KIF16B (103075254): kinesin family member 16B [K17916]
  KIF7 (103090991): kinesin family member 7 [K18806]
  KIF3B (103076669): kinesin family member 3B [K20196]
  KIF3C (103085776): kinesin family member 3C [K20197]
  KIF17 (103069194): kinesin family member 17 [K20198]
  MYO7B (103086099): unconventional myosin-VIIb [K21868]
  KIF21B (103074697): kinesin-like protein KIF21B [K24185]
  KIF21A (103076613): kinesin-like protein KIF21A [K24185]
  KIF27 (103072716): kinesin family member 27 [K24186]
  MYH7B (103072169): myosin heavy chain 1/2/3/4/8/13/7B/15 [K24220]
  MYH2 (103080691): myosin heavy chain 1/2/3/4/8/13/7B/15 [K24220]
  MYH3 (103080956): myosin heavy chain 1/2/3/4/8/13/7B/15 [K24220]
  MYH15 (103085212): myosin heavy chain 1/2/3/4/8/13/7B/15 [K24220]
  MYH8 (103086179): myosin heavy chain 1/2/3/4/8/13/7B/15 [K24220]
  DNAI3 (103078560): dynein axonemal intermediate chain 3 [K24722]
  WDR78 (103084336): dynein axonemal intermediate chain 4 [K24723]
  KIFAP3 (103073130): kinesin-associated protein 3 [K25388]
  DYNLT4 (103071442): dynein light chain Tctex-type 4 [K25420]
  DYNLT5 (103077003): dynein light chain Tctex-type 5 [K25421]
  MYO19 (103075313): myosin XIX [K25838]
  KIF18B (103079855): kinesin family member 18B [K26156]
  KIF19 (103089346): kinesin family member 19 [K26157]
